# Aminobenzoate degradation - Paenibacillus durus
KEGG pathway pdu00627
Organism: Paenibacillus durus (Prokaryotes > Bacteria > Bacilli > Paenibacillus)
Genes are placed on KEGG's reference pathway by orthology. The organism may not use every step.
Class: Metabolism > Xenobiotics biodegradation and metabolism

Reactions:
  Phenol => 4-Hydroxybenzoate. 4-Hydroxybenzoate <=> Phenol + CO2 (R01238, EC 4.1.1.61). Catalysed by 4-hydroxybenzoate decarboxylase subunit C: PDUR_22295.
  Benzamide => Benzoate. Benzamide + H2O <=> Benzoate + Ammonia (R05590, EC 3.5.1.4). Catalysed by amidase: PDUR_04030, PDUR_07515, PDUR_07900.
